CDP-diacylglycerol degradation in Paraburkholderia tuberum

Class: Phospholipid metabolism. Proteins placed by automatic annotation (unreviewed entries).

Sub-pathway: phosphatidate from CDP-diacylglycerol
Step 1 of 1: CDP-diacylglycerol diphosphatase (EC 3.6.1.26). Genes: SAMN05445850_4241 (A0A1H1J693)
  a CDP-1,2-diacyl-sn-glycerol + H2O = a 1,2-diacyl-sn-glycero-3-phosphate + CMP + 2 H(+) [RHEA:15221]
